Organism: Thalassovita litoralis. Proteins placed by automatic annotation (unreviewed entries).

Sub-pathway: glutaryl-CoA from L-lysine
Step 6 of 6: dihydrolipoyllysine-residue succinyltransferase (EC 2.3.1.61). Genes: SAMN06265173_1128 (A0A521DP86)
  N(6)-[(R)-dihydrolipoyl]-L-lysyl-[protein] + succinyl-CoA = N(6)-[(R)-S(8)-succinyldihydrolipoyl]-L-lysyl-[protein] + CoA [RHEA:15213]

Pathway: L-lysine degradation via saccharopine pathway (amino-acid degradation) in Thalassovita litoralis.
